Ovarian steroidogenesis - Miniopterus natalensis (Natal long-fingered bat)
KEGG pathway mna04913
Organism: Miniopterus natalensis (Natal long-fingered bat) (Eukaryotes > Animals > Mammals > Chiroptera)
Projected from a reference pathway through KEGG orthologs, so not all of it need apply to this organism.
Class: Organismal Systems > Endocrine system

The ovarian steroids, 17-beta estradiol (E2) and progesterone (P4), are critical for normal uterine function, establishment and maintenance of pregnancy, and mammary gland development. Furthermore, the local effects that are essential for normal ovarian physiology are dependent on the endocrine, paracrine, and autocrine actions of E2, P4, and androgens. In most mammals (including humans and mice), ovarian steroidogenesis occurs according to the two-cell/two-gonadotropin theory. This theory describes how granulosa and theca cells work together to make the ovarian steroids. Theca cells respond to LH signaling by increasing the expression of enzymes necessary for the conversion of cholesterol to androgens, such as androstenedione (A) and testosterone (T). Granulosa cells respond to FSH signaling by increasing the expression of enzymes necessary for the conversion of theca-derived androgens into estrogens (E2 and estrone).

## Interactions and regulation (reference wiring, genes placed by orthology)
* CGA/LHB activates LHCGR.
* LHCGR activates GNAS/107529353 [GNAS].
* GNAS/107529353 [GNAS] activates ADCY1 group (ADCY1, ADCY2, ADCY3, ADCY4, ADCY5, ADCY6, ADCY7, ADCY8, ADCY9) and PLA2G4D group (PLA2G4D, PLA2G4F, PLA2G4E, JMJD7, PLA2G4A).
* ADCY1 group activates 3',5'-Cyclic AMP.
* 3',5'-Cyclic AMP activates PRKACB/PRKACA, PLA2G4D group and ACOT4/107533473 [ACOT1_2_4]/107533476 [ACOT1_2_4].
* PRKACB/PRKACA indirectly induces expression of STAR, CYP17A1 and HSD3B2.
* IGF1 activates IGF1R.
* CGA/FSHB activates FSHR.
* FSHR activates GNAS/107529353 [GNAS].
* PRKACB/PRKACA indirectly induces expression of CYP19A1, HSD17B2/107542430 [AKR1C3]/107542432 [AKR1C3] and HSD17B1/HSD17B7.

## Genes
* HSD17B2 (107525681): estradiol 17-beta-dehydrogenase 2 [K13368; EC 1.1.1.62, 1.1.1.239]
* ADCY1 (107526004): adenylate cyclase type 1 [K08041; EC 4.6.1.1]
* ADCY5 (107527242): adenylate cyclase type 5 isoform X1 [K08045; EC 4.6.1.1]
* IGF1R (107527774): insulin-like growth factor 1 receptor isoform X1 [K05087; EC 2.7.10.1]
* ALOX5 (107527950): arachidonate 5-lipoxygenase [K00461; EC 1.13.11.34]
* ADCY6 (107528232): adenylate cyclase type 6 isoform X1 [K08046; EC 4.6.1.1]
* HSD17B1 (107528936): estradiol 17-beta-dehydrogenase 1 isoform X1 [K00044; EC 1.1.1.62]
* BMP6 (107529113): bone morphogenetic protein 6 [K16620]
* GNAS (107529329): guanine nucleotide-binding protein G(s) subunit alpha isoforms short isoform X1 [K04632]
* 107529353: neuroendocrine secretory protein 55-like [K04632]
* SCARB1 (107529684): scavenger receptor class B member 1 [K13885]
* ADCY7 (107531029): adenylate cyclase type 7 [K08047; EC 4.6.1.1]
* ADCY4 (107531740): adenylate cyclase type 4 [K08044; EC 4.6.1.1]
* CYP2J2 (107531748): cytochrome P450 2J2 [K07418; EC 1.14.14.1, 1.14.14.73, 1.14.14.74, 1.14.14.75]
* LHB (107531805): lutropin subunit beta [K08521]
* FSHB (107531918): follitropin subunit beta [K05250]
* CGA (107532807): glycoprotein hormones alpha chain [K08522]
* LDLR (107533280): low-density lipoprotein receptor isoform X1 [K12473]
* ACOT4 (107533453): acyl-coenzyme A thioesterase 4 [K01068; EC 3.1.2.2]
* 107533473: acyl-coenzyme A thioesterase 1-like [K01068; EC 3.1.2.2]
* 107533476: acyl-coenzyme A thioesterase 1-like [K01068; EC 3.1.2.2]
* ADCY3 (107534062): adenylate cyclase type 3 [K08043; EC 4.6.1.1]
* HSD17B7 (107535110): 3-keto-steroid reductase isoform X1 [K13373; EC 1.1.1.62, 1.1.1.270]
* STAR (107535187): steroidogenic acute regulatory protein, mitochondrial [K16931]
* CYP11A1 (107535212): cholesterol side-chain cleavage enzyme, mitochondrial [K00498; EC 1.14.15.6]
* 107535216: cytochrome P450 1A1 [K07408; EC 1.14.14.1]
* ADCY9 (107535777): adenylate cyclase type 9 isoform X1 [K08049; EC 4.6.1.1]
* PLA2G4D (107536544): cytosolic phospholipase A2 delta [K16342; EC 3.1.1.4]
* PLA2G4F (107536549): cytosolic phospholipase A2 zeta [K16342; EC 3.1.1.4]
* PLA2G4E (107536550): cytosolic phospholipase A2 epsilon [K16342; EC 3.1.1.4]
* JMJD7 (107536561): cytosolic phospholipase A2 beta isoform X1 [K16342; EC 3.1.1.4]
* ADCY8 (107539500): adenylate cyclase type 8 isoform X1 [K08048; EC 4.6.1.1]
* ADCY2 (107540528): adenylate cyclase type 2 [K08042; EC 4.6.1.1]
* INSR (107540632): insulin receptor [K04527; EC 2.7.10.1]
* BMP15 (107541458): bone morphogenetic protein 15 [K05498]
* CYP1B1 (107541766): cytochrome P450 1B1 [K07410; EC 1.14.14.1]
* 107542430: prostaglandin F synthase 1-like [K04119; EC 1.1.1.51, 1.1.1.188, 1.1.1.213, 1.1.1.357]
* 107542432: prostaglandin-E(2) 9-reductase-like [K04119; EC 1.1.1.51, 1.1.1.188, 1.1.1.213, 1.1.1.357]
* CYP17A1 (107542528): steroid 17-alpha-hydroxylase/17,20 lyase [K00512; EC 1.14.14.19, 1.14.14.32]
* PRKACB (107543188): cAMP-dependent protein kinase catalytic subunit beta isoform X1 [K04345; EC 2.7.11.11]
* LHCGR (107544281): lutropin-choriogonadotropic hormone receptor [K04248]
* FSHR (107544288): follicle-stimulating hormone receptor isoform X1 [K04247]
* PRKACA (107544336): cAMP-dependent protein kinase catalytic subunit alpha [K04345; EC 2.7.11.11]
* IGF1 (107545147): insulin-like growth factor I isoform X1 [K05459]
* HSD3B2 (107545288): 3 beta-hydroxysteroid dehydrogenase/Delta 5-->4-isomerase type 2 [K00070; EC 1.1.1.145, 5.3.3.1]
* PTGS2 (107546245): prostaglandin G/H synthase 2 [K11987; EC 1.14.99.1]
* PLA2G4A (107546298): cytosolic phospholipase A2 isoform X1 [K16342; EC 3.1.1.4]
* CYP19A1 (107546547): aromatase [K07434; EC 1.14.14.14]

## Compounds on the reference map, across all species
Cholesterol; Arachidonate; Androstenedione; Progesterone; Estrone; Testosterone; 3',5'-Cyclic AMP; Prostaglandin F2alpha; Estradiol-17beta; 17alpha-Hydroxyprogesterone; Dehydroepiandrosterone; Pregnenolone; Arachidonyl-CoA; Cholesterol ester; Androstenediol; 17alpha-Hydroxypregnenolone; 2-Hydroxyestradiol; 5(S)-HPETE; 15(S)-HPETE; 4-Hydroxy-17beta-estradiol; 5,6-EET; 8,9-EET; 11,12-EET; 12(S)-HETE

## Related pathways
* Steroid hormone biosynthesis; TGF-beta signaling pathway; Insulin signaling pathway; GnRH signaling pathway
